Organism: Paenibacillus albus. Proteins placed by automatic annotation (unreviewed entries).

Sub-pathway: (S)-malate from fumarate
Step 1 of 1: fumarate hydratase (EC 4.2.1.2). Genes: fumC (EJC50_26680, A0A3Q8X9T4)
  (S)-malate = fumarate + H2O [RHEA:12460]

Sub-pathway: oxaloacetate from (S)-malate (quinone route)
Step 1 of 1: malate dehydrogenase (quinone) (EC 1.1.5.4). Genes: mqo (EJC50_17325, A0A3Q8X5V6)
  (S)-malate + a quinone = a quinol + oxaloacetate [RHEA:46012]

Sub-pathway: isocitrate from oxaloacetate
Step 1 of 2: citrate synthase (unknown stereospecificity) (EC 2.3.3.16); citrate (Si)-synthase (EC 2.3.3.1). Genes: citZ (EJC50_11655, A0A3S9A3J0)
  oxaloacetate + acetyl-CoA + H2O = citrate + CoA + H(+) [RHEA:16845]
Step 2 of 2: aconitate hydratase (EC 4.2.1.3); 2-methylisocitrate dehydratase (EC 4.2.1.99). Genes: acnA (EJC50_07285, A0A3S9A134)
  citrate = D-threo-isocitrate [RHEA:10336]
  (2S,3R)-3-hydroxybutane-1,2,3-tricarboxylate = 2-methyl-cis-aconitate + H2O [RHEA:17941]

Sub-pathway: succinate from succinyl-CoA (ligase route)
Step 1 of 1: succinate--CoA ligase (ADP-forming) (EC 6.2.1.5); succinate--CoA ligase (GDP-forming) (EC 6.2.1.4). Genes: sucC (EJC50_15080, A0A3S9A540), sucD (EJC50_15085, A0A3S9A569)
  succinate + ATP + CoA = succinyl-CoA + ADP + phosphate [RHEA:17661]
  GTP + succinate + CoA = succinyl-CoA + GDP + phosphate [RHEA:22120]

Pathway: tricarboxylic acid cycle (carbohydrate metabolism) in Paenibacillus albus.
